EMBL GEMs Acidipropionibacterium thoenii DSM 20276: Fatty Acid Degradation
Organism: Acidipropionibacterium thoenii DSM 20276
3 reactions and 2 genes.
The model file names no subsystems; reactions are grouped by the subsystem or pathway that their identifiers have in BiGG, VMH, KEGG or MetaCyc, so a group may be only a fragment of its pathway.

- Crotonoyl-CoA + H+ + NADH -> Butanoyl-CoA + NAD+ in the cytosol. Acyl-CoA dehydrogenase (butanoyl-CoA) (EC 1.3.99.2), encoded by WP_036923945.1.
- H+ + Trans-Hex-2-enoyl-CoA + NADH -> Hexanoyl-CoA (n-C6:0CoA) + NAD+ in the cytosol. Acyl-CoA dehydrogenase (hexanoyl-CoA) (EC 1.3.1.44), encoded by WP_036923945.1.
- ATP + CoA + Tetradecanoate (n-C14:0) -> AMP + Diphosphate + Tetradecanoyl-CoA (n-C14:0CoA) in the cytosol. Fatty acid  CoA ligase  tetradecanoate, encoded by WP_036925395.1.

Genes: WP_036923945.1, WP_036925395.1